Pathway: Glycine, serine and threonine metabolism - Paracoccus liaowanqingii
KEGG pathway plia00260
Organism: Paracoccus liaowanqingii (Prokaryotes > Bacteria > Alphaproteobacteria > Paracoccus)
Derived from the reference map by orthology, which does not show that the pathway is active here.
Only part of this genome's gene assignments is listed here.
Class: Metabolism > Amino acid metabolism

Ectoine biosynthesis, aspartate => ectoine (module M00033, complete in this genome)
Step 1: L-Aspartate => 4-Phospho-L-aspartate. ATP + L-Aspartate <=> ADP + 4-Phospho-L-aspartate (R00480, EC 2.7.2.4). Catalysed by aspartate kinase: E4191_09035, E4191_12815.
Step 2: 4-Phospho-L-aspartate => L-Aspartate 4-semialdehyde. L-Aspartate 4-semialdehyde + Orthophosphate + NADP+ <=> 4-Phospho-L-aspartate + NADPH + H+ (R02291, EC 1.2.1.11). Catalysed by aspartate-semialdehyde dehydrogenase: E4191_15250.
Step 3: L-Aspartate 4-semialdehyde => L-2,4-Diaminobutanoate. L-Glutamate + L-Aspartate 4-semialdehyde <=> 2-Oxoglutarate + L-2,4-Diaminobutanoate (R06977, EC 2.6.1.76). Catalysed by diaminobutyrate-2-oxoglutarate transaminase: ectB (E4191_09025); L-2,4-diaminobutyrate transaminase: E4191_06370.
Step 4: L-2,4-Diaminobutanoate => N(gamma)-Acetyldiaminobutyrate. L-2,4-Diaminobutanoate + Acetyl-CoA <=> N(gamma)-Acetyldiaminobutyrate + CoA (R06978, EC 2.3.1.178). Catalysed by L-2,4-diaminobutyric acid acetyltransferase: ectA (E4191_09020).
Step 5: N(gamma)-Acetyldiaminobutyrate => Ectoine. N(gamma)-Acetyldiaminobutyrate <=> H2O + Ectoine (R06979, EC 4.2.1.108). Catalysed by L-ectoine synthase: E4191_09030.

Serine biosynthesis, glycerate-3P => serine (module M00020, complete in this genome)
Step 1: 3-Phospho-D-glycerate <=> 3-Phosphonooxypyruvate. 3-Phospho-D-glycerate + NAD+ <=> 3-Phosphonooxypyruvate + NADH + H+ (R01513, EC 1.1.1.95). Catalysed by D-3-phosphoglycerate dehydrogenase / 2-oxoglutarate reductase: E4191_14525.
Step 2: 3-Phosphonooxypyruvate <=> O-Phospho-L-serine. O-Phospho-L-serine + 2-Oxoglutarate <=> 3-Phosphonooxypyruvate + L-Glutamate (R04173, EC 2.6.1.52). Catalysed by phosphoserine aminotransferase: E4191_14520.
Step 3: O-Phospho-L-serine => L-Serine. O-Phospho-L-serine + H2O <=> L-Serine + Orthophosphate (R00582, EC 3.1.3.3). Catalysed by phosphoserine phosphatase: serB (E4191_00155).

Betaine biosynthesis, choline => betaine (module M00555, complete in this genome)
Step 1: Choline => Betaine aldehyde. Choline + Acceptor <=> Betaine aldehyde + Reduced acceptor (R01025, EC 1.1.99.1). Catalysed by choline dehydrogenase: betA (E4191_04860).
Step 2: Betaine aldehyde => Betaine. Betaine aldehyde + NAD+ + H2O <=> Betaine + NADH + 2 H+ (R02565, EC 1.2.1.8). Catalysed by betaine-aldehyde dehydrogenase: betB (E4191_04855). Alternatively: Betaine aldehyde + NADP+ + H2O <=> Betaine + NADPH + 2 H+ (R02566, EC 1.2.1.8). Catalysed by betaine-aldehyde dehydrogenase: betB.

Glycine cleavage system (module M00621, complete in this genome)
Step 1: Glycine + Lipoylprotein <=> [Protein]-S8-aminomethyldihydrolipoyllysine + CO2 (R03425, EC 1.4.4.2). Catalysed by glycine cleavage system P protein (glycine dehydrogenase): gcvP (E4191_00750).
Step 2: [Protein]-S8-aminomethyldihydrolipoyllysine + Tetrahydrofolate <=> Dihydrolipoylprotein + 5,10-Methylenetetrahydrofolate + Ammonia (R04125, EC 2.1.2.10). Catalysed by glycine cleavage system T protein (aminomethyltransferase): gcvT (E4191_00760).
Step 3: Dihydrolipoylprotein => Lipoylprotein. Dihydrolipoylprotein + NAD+ <=> Lipoylprotein + NADH + H+ (R03815, EC 1.8.1.4). Catalysed by dihydrolipoyl dehydrogenase: lpdA (E4191_08525), lpdA (E4191_11895), E4191_21750.
Step 4: From the substrate of step 2: Glycine + Tetrahydrofolate => Ammonia + 5,10-Methylenetetrahydrofolate. Glycine + Tetrahydrofolate + NAD+ <=> 5,10-Methylenetetrahydrofolate + Ammonia + CO2 + NADH + H+ (R01221, EC 1.4.1.27). Catalysed by glycine cleavage system P protein (glycine dehydrogenase): gcvP; dihydrolipoyl dehydrogenase: lpdA, E4191_21750; glycine cleavage system T protein (aminomethyltransferase): gcvT; glycine cleavage system H protein: gcvH (E4191_00755).

Threonine biosynthesis, aspartate => homoserine => threonine (module M00018, partly present)
Step 1: L-Aspartate => 4-Phospho-L-aspartate. Reaction R00480 (E4191_09035, E4191_12815), as in step 1 of module M00033.
Step 2: 4-Phospho-L-aspartate => L-Aspartate 4-semialdehyde. Reaction R02291 (E4191_15250), as in step 2 of module M00033.
Step 3: L-Aspartate 4-semialdehyde <=> L-Homoserine. L-Homoserine + NAD+ <=> L-Aspartate 4-semialdehyde + NADH + H+ (R01773, EC 1.1.1.3). Catalysed by homoserine dehydrogenase: E4191_05230. Alternatively: L-Homoserine + NADP+ <=> L-Aspartate 4-semialdehyde + NADPH + H+ (R01775, EC 1.1.1.3). Catalysed by homoserine dehydrogenase: E4191_05230.
Step 4: L-Homoserine => O-Phospho-L-homoserine. Reaction R01771.
Step 5: O-Phospho-L-homoserine => L-Threonine. O-Phospho-L-homoserine + H2O <=> L-Threonine + Orthophosphate (R01466, EC 4.2.3.1). Catalysed by threonine synthase: E4191_03225.

Betaine degradation, bacteria, betaine => pyruvate (module M00975, partly present)
Step 1: Betaine => N,N-Dimethylglycine. Reaction R13016.
Step 2: N,N-Dimethylglycine => Sarcosine. N,N-Dimethylglycine + Tetrahydrofolate + Electron-transferring flavoprotein <=> Sarcosine + 5,10-Methylenetetrahydrofolate + Reduced electron-transferring flavoprotein (R01565, EC 1.5.8.4). Catalysed by dimethylglycine dehydrogenase: E4191_12060.
Step 3: Sarcosine => Glycine. Sarcosine + H2O + Oxygen <=> Glycine + Formaldehyde + Hydrogen peroxide (R00610, EC 1.5.3.1). Catalysed by sarcosine oxidase, subunit alpha: E4191_02500; sarcosine oxidase, subunit beta: E4191_02485; sarcosine oxidase, subunit delta: E4191_02495; sarcosine oxidase, subunit gamma: E4191_02505. Alternatively: Sarcosine + Tetrahydrofolate + Oxygen <=> Glycine + 5,10-Methylenetetrahydrofolate + Hydrogen peroxide (R12967, EC 1.5.3.24). Catalysed by sarcosine oxidase, subunit alpha: E4191_02500; sarcosine oxidase, subunit beta: E4191_02485; sarcosine oxidase, subunit delta: E4191_02495; sarcosine oxidase, subunit gamma: E4191_02505.
Step 4: Glycine <=> L-Serine. 5,10-Methylenetetrahydrofolate + Glycine + H2O <=> Tetrahydrofolate + L-Serine (R00945, EC 2.1.2.1). Catalysed by glycine hydroxymethyltransferase: E4191_07155.
Step 5: L-Serine => Pyruvate. L-Serine <=> Pyruvate + Ammonia (R00220, EC 4.3.1.17, 4.3.1.19). Catalysed by L-serine dehydratase: E4191_12615; threonine dehydratase: ilvA (E4191_02280), eutB (E4191_06410).

Ectoine degradation, ectoine => aspartate (module M00919, partly present)
Step 1: Ectoine => N(alpha)-Acetyl-L-2,4-diaminobutyrate. Ectoine + H2O <=> N(alpha)-Acetyl-L-2,4-diaminobutyrate (R09800, EC 3.5.4.44). Catalysed by ectoine hydrolase: doeA (E4191_06420).
Step 2: N(alpha)-Acetyl-L-2,4-diaminobutyrate => L-2,4-Diaminobutanoate. N(alpha)-Acetyl-L-2,4-diaminobutyrate + H2O <=> L-2,4-Diaminobutanoate + Acetate (R09801, EC 3.5.1.125). Catalysed by N2-acetyl-L-2,4-diaminobutanoate deacetylase: doeB (E4191_06425).
Step 3: L-2,4-Diaminobutanoate => L-Aspartate 4-semialdehyde. Reaction R06977 (ectB, E4191_06370), as in step 3 of module M00033.
Step 4: L-Aspartate 4-semialdehyde => L-Aspartate. Reaction R09805.

Further reactions
  5-Hydroxyectoine <=> (2S,3S)-2-Acetamido-3-hydroxy-4-aminobutyrate. 5-Hydroxyectoine + H2O <=> (2S,3S)-2-Acetamido-3-hydroxy-4-aminobutyrate (R13638, EC 3.5.4.44). Catalysed by ectoine hydrolase: doeA.
  (2S,3S)-2-Acetamido-3-hydroxy-4-aminobutyrate => 4-Amino-L-allothreonine. (2S,3S)-2-Acetamido-3-hydroxy-4-aminobutyrate + H2O <=> 4-Amino-L-allothreonine + Acetate (R13639, EC 3.5.1.125). Catalysed by N2-acetyl-L-2,4-diaminobutanoate deacetylase: doeB.
  L-Threonine <=> Glycine. L-Threonine <=> Glycine + Acetaldehyde (R00751, EC 4.1.2.48). Catalysed by threonine aldolase: E4191_05395.
  Aminoacetone => Methylglyoxal. Aminoacetone + H2O + Oxygen <=> Methylglyoxal + Ammonia + Hydrogen peroxide (R02529, EC 1.4.3.4). Catalysed by monoamine oxidase: E4191_15575.
  Glycine <=> Glyoxylate. Glycine + 2-Oxoglutarate <=> Glyoxylate + L-Glutamate (R00372, EC 2.6.1.44). Catalysed by alanine-glyoxylate transaminase / serine-glyoxylate transaminase / serine-pyruvate transaminase: E4191_02350.
  Glycine => 5-Aminolevulinate. Succinyl-CoA + Glycine <=> 5-Aminolevulinate + CoA + CO2 (R00830, EC 2.3.1.37). Catalysed by 5-aminolevulinate synthase: hemA (E4191_04995).
  Glycine <=> L-Allothreonine. L-Allothreonine <=> Glycine + Acetaldehyde (R06171, EC 4.1.2.48). Catalysed by threonine aldolase: E4191_05395.
  L-Threonine => 2-Oxobutanoate. L-Threonine <=> 2-Oxobutanoate + Ammonia (R00996, EC 4.3.1.19). Catalysed by threonine dehydratase: ilvA, eutB.
  L-Serine <=> Hydroxypyruvate. L-Serine + Pyruvate <=> Hydroxypyruvate + L-Alanine (R00585, EC 2.6.1.51). Catalysed by alanine-glyoxylate transaminase / serine-glyoxylate transaminase / serine-pyruvate transaminase: E4191_02350.
  L-Serine <=> Glycine. L-Serine + Glyoxylate <=> Hydroxypyruvate + Glycine (R00588, EC 2.6.1.45). Catalysed by alanine-glyoxylate transaminase / serine-glyoxylate transaminase / serine-pyruvate transaminase: E4191_02350.
  L-Serine => L-Tryptophan. L-Serine + Indoleglycerol phosphate <=> L-Tryptophan + D-Glyceraldehyde 3-phosphate + H2O (R02722, EC 4.2.1.20). Catalysed by tryptophan synthase alpha chain: E4191_06690; tryptophan synthase beta chain: trpB (E4191_04730).
  D-Glycerate <=> Hydroxypyruvate. D-Glycerate + NAD+ <=> Hydroxypyruvate + NADH + H+ (R01388, EC 1.1.1.81). Catalysed by glyoxylate/hydroxypyruvate reductase: E4191_13305, E4191_16960.
  D-Glycerate <=> Hydroxypyruvate. D-Glycerate + NADP+ <=> Hydroxypyruvate + NADPH + H+ (R01392, EC 1.1.1.79, 1.1.1.81). Catalysed by glyoxylate/hydroxypyruvate reductase: E4191_13305, E4191_16960.
  D-Glycerate => 2-Phospho-D-glycerate. D-Glycerate + ATP <=> 2-Phospho-D-glycerate + ADP (R08572, EC 2.7.1.165). Catalysed by glycerate 2-kinase: E4191_09850.
  2-Phospho-D-glycerate <=> 3-Phospho-D-glycerate (R01518, EC 5.4.2.12). Catalysed by 2,3-bisphosphoglycerate-independent phosphoglycerate mutase: E4191_01210.

Modules complete in this genome
  Serine biosynthesis, glycerate-3P => serine (M00020)
  Ectoine biosynthesis, aspartate => ectoine (M00033)
  Betaine biosynthesis, choline => betaine (M00555)
  Glycine cleavage system (M00621)
